One subsystem of AGORA2 Microbacterium gubbeenense DSM 15944, a genome-scale metabolic model of Microbacterium gubbeenense DSM 15944, version 2.01: 18 reactions and 5 genes.
Reactions are grouped by the subsystem they have in other AGORA2 strains.

reaction | equation | compartment | EC | gene rule | PMID
Hydrolysis of L-alanyl-L-aspartate | L-alanyl-L-aspartate + H2O ⇌ L-alanine + L-aspartate | cytoplasm | 3.4.11.23 | g.207197.CDS.1776 or g.207197.CDS.1494 or g.207197.CDS.233 or g.207197.CDS.2520 or g.207197.CDS.2410 | -
Hydrolysis of L-alanyl-L-glutamine | L-alanyl-L-glutamine + H2O ⇌ L-alanine + L-glutamine | cytoplasm | 3.4.11.23 | g.207197.CDS.1494 or g.207197.CDS.1776 or g.207197.CDS.233 or g.207197.CDS.2410 or g.207197.CDS.2520 | -
Hydrolysis of L-alanyl-L-glutamate | L-alanyl-L-glutamate + H2O ⇌ L-alanine + L-glutamate | cytoplasm | 3.4.11.23 | g.207197.CDS.1494 or g.207197.CDS.1776 or g.207197.CDS.233 or g.207197.CDS.2410 or g.207197.CDS.2520 | -
Hydrolysis of L-alanylglycine | L-alanylglycine + H2O ⇌ L-alanine + Glycine | cytoplasm | 3.4.11.23 | g.207197.CDS.1776 or g.207197.CDS.1494 or g.207197.CDS.233 or g.207197.CDS.2520 or g.207197.CDS.2410 | -
Hydrolysis of L-alanyl-L-histidine | L-alanyl-L-histidine + H2O ⇌ L-alanine + L-histidine | cytoplasm | 3.4.11.23 | g.207197.CDS.1776 or g.207197.CDS.1494 or g.207197.CDS.233 or g.207197.CDS.2410 or g.207197.CDS.2520 | -
Hydrolysis of L-alanyl-L-leucine | L-alanyl-L-leucine + H2O ⇌ L-alanine + L-leucine | cytoplasm | 3.4.11.23 | g.207197.CDS.1776 or g.207197.CDS.1494 or g.207197.CDS.233 or g.207197.CDS.2520 or g.207197.CDS.2410 | -
Hydrolysis of L-alanyl-L-threonine | L-alanyl-L-threonine + H2O ⇌ L-alanine + L-threonine | cytoplasm | 3.4.11.23 | g.207197.CDS.1494 or g.207197.CDS.1776 or g.207197.CDS.233 or g.207197.CDS.2410 or g.207197.CDS.2520 | -
Hydrolysis of L-methionyl-L-alanine | H2O + L-methionyl-L-alanine ⇌ L-alanine + L-methionine | cytoplasm | 3.4.11.23 | g.207197.CDS.1776 or g.207197.CDS.1494 or g.207197.CDS.233 or g.207197.CDS.2520 or g.207197.CDS.2410 | -
Hydrolysis of Glycyl-L-methionine | Glycyl-L-methionine + H2O ⇌ Glycine + L-methionine | cytoplasm | 3.4.11.23 | g.207197.CDS.1776 or g.207197.CDS.1494 or g.207197.CDS.233 or g.207197.CDS.2410 or g.207197.CDS.2520 | -
Hydrolysis of Glycyl-L-asparagine | Glycyl-L-asparagine + H2O ⇌ L-asparagine + Glycine | cytoplasm | 3.4.11.23 | g.207197.CDS.1776 or g.207197.CDS.1494 or g.207197.CDS.233 or g.207197.CDS.2520 or g.207197.CDS.2410 | -
Hydrolysis of Glycyl-L-aspartate | Glycyl-L-aspartate + H2O ⇌ L-aspartate + Glycine | cytoplasm | 3.4.11.23 | g.207197.CDS.1494 or g.207197.CDS.1776 or g.207197.CDS.233 or g.207197.CDS.2410 or g.207197.CDS.2520 | -
Hydrolysis of Glycyl-L-glutamine | Glycyl-L-glutamine + H2O ⇌ L-glutamine + Glycine | cytoplasm | 3.4.11.23 | g.207197.CDS.1776 or g.207197.CDS.1494 or g.207197.CDS.233 or g.207197.CDS.2520 or g.207197.CDS.2410 | -
Hydrolysis of Glycyl-L-glutamate | Glycyl-L-glutamate + H2O ⇌ L-glutamate + Glycine | cytoplasm | 3.4.11.23 | g.207197.CDS.1494 or g.207197.CDS.1776 or g.207197.CDS.233 or g.207197.CDS.2520 or g.207197.CDS.2410 | -
Hydrolysis of Glycylleucine | Glycylleucine + H2O ⇌ Glycine + L-leucine | cytoplasm | 3.4.11.2 | g.207197.CDS.1494 or g.207197.CDS.1776 or g.207197.CDS.233 or g.207197.CDS.2410 or g.207197.CDS.2520 | -
Hydrolysis of Glycylphenylalanine | Glycylphenylalanine + H2O ⇌ Glycine + L-phenylalanine | cytoplasm | 3.4.11.2 | g.207197.CDS.1494 or g.207197.CDS.1776 or g.207197.CDS.233 or g.207197.CDS.2520 or g.207197.CDS.2410 | -
Hydrolysis of Prolylglycine | Glycylproline + H2O ⇌ Glycine + L-proline | cytoplasm | 3.4.13.18 | g.207197.CDS.1494 or g.207197.CDS.1776 or g.207197.CDS.233 or g.207197.CDS.2520 or g.207197.CDS.2410 | -
Hydrolysis of Glycyl-L-tyrosine | Glycyl-L-tyrosine + H2O ⇌ Glycine + L-tyrosine | cytoplasm | 3.4.11.23 | g.207197.CDS.1776 or g.207197.CDS.1494 or g.207197.CDS.233 or g.207197.CDS.2520 or g.207197.CDS.2410 | -
Gly-Cys aminopeptidase | Gly-Cys + H2O → L-cysteine + Glycine | cytoplasm | - | g.207197.CDS.1494 or g.207197.CDS.1776 or g.207197.CDS.233 or g.207197.CDS.2520 or g.207197.CDS.2410 | -

Subsystem: Peptide metabolism